Organism: Manihot esculenta
Source: MapMan bin assignment (MapMan store resource 540)

Genes assigned to this bin (2):
- LOC110606833 (uncharacterized LOC110606833)
- LOC110615517 (leishmanolysin)

MapMan bin: Protein homeostasis > proteolysis > metallopeptidase activities > M8-class metalloprotease (Leishmanolysin)
Identifier: 19.4.5.2
Parent bin: Protein homeostasis > proteolysis > metallopeptidase activities
